Agmatine biosynthesis in Erwinia tracheiphila

Class: Amine and polyamine biosynthesis. Proteins placed by automatic annotation (unreviewed entries).

Sub-pathway: agmatine from L-arginine
Step 1 of 1: arginine decarboxylase (EC 4.1.1.19). Genes: speA (SY86_08605, A0A0M2KFR7)
  L-arginine + H(+) = agmatine + CO2 [RHEA:17641]
